# Protein homeostasis > proteolysis > serine-type peptidase activities > mitochondrion Clp-type protease complex

Organism: Aegilops tauschii
Source: MapMan bin assignment (PLAZA 5.0)

Protein homeostasis > proteolysis > serine-type peptidase activities > mitochondrion Clp-type protease complex > proteolytic component ClpP2 (1):
- AET7Gv20206200

Protein homeostasis > proteolysis > serine-type peptidase activities > mitochondrion Clp-type protease complex > chaperone component ClpX (2):
- AET1Gv20855700
- AET3Gv20902700

Identifier: 19.4.2.8
Parent bin: Protein homeostasis > proteolysis > serine-type peptidase activities
Child terms with annotated genes: Protein homeostasis > proteolysis > serine-type peptidase activities > mitochondrion Clp-type protease complex > proteolytic component ClpP2 (1); Protein homeostasis > proteolysis > serine-type peptidase activities > mitochondrion Clp-type protease complex > chaperone component ClpX (2)
